Pathway: Nitrogen metabolism - Alienimonas californiensis
KEGG pathway acaf00910
Organism: Alienimonas californiensis (Prokaryotes > Bacteria > Planctomycetota > Alienimonas)
Genes are placed on KEGG's reference pathway by orthology. The organism may not use every step.
Class: Metabolism > Energy metabolism

The biological process of the nitrogen cycle is a complex interplay among different microorganisms catalyzing different reactions, where nitrogen is found in various oxidation states ranging from +5 in nitrate to -3 in ammonia. The core nitrogen cycle involves four reduction pathways and two oxidation pathways. Nitrogen fixation is the process of reducing atmospheric molecular nitrogen to ammonia, a biologically useful reduced form incorporated into amino acids and other vital compounds. The ability of fixing atmospheric nitrogen by the nitrogenase enzyme complex is present in restricted prokaryotes (diazotrophs). The other reduction pathways are assimilatory nitrate reduction and dissimilatory nitrate reduction both for conversion to ammonia, and denitrification. Denitrification is a respiration in which nitrate or nitrite is reduced as a terminal electron acceptor under low oxygen or anoxic conditions, producing gaseous nitrogen compounds (N2, NO and N2O) to the atmosphere. The two oxidation pathways are nitrification and anaerobic ammonium oxidation (anammox). Nitrification is the oxidation of ammonia (NH3) with oxygen into nitrite followed by the oxidation of nitrite into nitrate. The first step is performed by ammonia-oxidizing microorganisms (e.g., Nitrosomonas and Nitrosococcus) and the second step by nitrite-oxidizing microorganisms (e.g., Nitrobacter). Anammox is a biochemical process of oxidizing ammonium (NH4+) into dinitrogen gas (N2) using nitrite as an electron acceptor. It occurs in the anammoxosome, a membrane bound compartment inside the cytoplasm, of anammox bacteria (e.g., Planctomycetes).

Reactions:
* Nitrite => Ammonia. Ammonia + 2 H2O + 6 Oxidized ferredoxin <=> Nitrite + 6 Reduced ferredoxin + 6 H+ (R00790, EC 1.7.7.1). Catalysed by ferredoxin-nitrite reductase: sir_2 (CA12_37280).
* Ammonia => L-Glutamine. ATP + L-Glutamate + Ammonia <=> ADP + Orthophosphate + L-Glutamine (R00253, EC 6.3.1.2). Catalysed by glutamine synthetase: glnA_1 (CA12_21920), glnA_2 (CA12_42290).
* L-Glutamine => L-Glutamate. 2 L-Glutamate + 2 Oxidized ferredoxin <=> L-Glutamine + 2-Oxoglutarate + 2 Reduced ferredoxin + 2 H+ (R00021, EC 1.4.7.1). Catalysed by glutamate synthase (ferredoxin): gltB_1 (CA12_37810).
* L-Glutamate <=> Ammonia. L-Glutamate + NAD+ + H2O <=> 2-Oxoglutarate + Ammonia + NADH + H+ (R00243, EC 1.4.1.3). Catalysed by glutamate dehydrogenase (NAD(P)+): gdhA (CA12_41850).
* L-Glutamate <=> Ammonia. L-Glutamate + NADP+ + H2O <=> 2-Oxoglutarate + Ammonia + NADPH + H+ (R00248, EC 1.4.1.13, 1.4.1.3). Catalysed by glutamate dehydrogenase (NAD(P)+): gdhA; glutamate synthase (NADPH) small chain: gltB_2 (CA12_37820).
* L-Glutamine => L-Glutamate. 2 L-Glutamate + NADP+ <=> L-Glutamine + 2-Oxoglutarate + NADPH + H+ (R00114, EC 1.4.1.13). Catalysed by glutamate synthase (NADPH) small chain: gltB_2.
* CO2 => HCO3-. HCO3- + H+ <=> CO2 + H2O (R10092, EC 4.2.1.1). Catalysed by carbonic anhydrase: icfA (CA12_09750).

Other genes on the map:
* narT (CA12_37270): putative nitrate transporter NarT [K02575]
